IMP biosynthesis via de novo pathway in Candolleomyces aberdarensis

Class: Purine metabolism. Proteins placed by automatic annotation (unreviewed entries).

Sub-pathway: IMP from 5-formamido-1-(5-phospho-D-ribosyl)imidazole-4-carboxamide
Step 1 of 1: IMP cyclohydrolase (EC 3.5.4.10); phosphoribosylaminoimidazolecarboxamide formyltransferase (EC 2.1.2.3). Genes: EST38_g10502 (A0A4Q2D8U4)
  IMP + H2O = 5-formamido-1-(5-phospho-D-ribosyl)imidazole-4-carboxamide [RHEA:18445]
  (6R)-10-formyltetrahydrofolate + 5-amino-1-(5-phospho-beta-D-ribosyl)imidazole-4-carboxamide = 5-formamido-1-(5-phospho-D-ribosyl)imidazole-4-carboxamide + (6S)-5,6,7,8-tetrahydrofolate [RHEA:22192]

Sub-pathway: N(1)-(5-phospho-D-ribosyl)glycinamide from 5-phospho-alpha-D-ribose 1-diphosphate
Step 1 of 2: amidophosphoribosyltransferase (EC 2.4.2.14). Genes: EST38_g5327 (A0A4Q2DMR8)
  5-phospho-beta-D-ribosylamine + L-glutamate + diphosphate = 5-phospho-alpha-D-ribose 1-diphosphate + L-glutamine + H2O [RHEA:14905]

Sub-pathway: N(2)-formyl-N(1)-(5-phospho-D-ribosyl)glycinamide from N(1)-(5-phospho-D-ribosyl)glycinamide (10-formyl THF route)
Step 1 of 1: phosphoribosylglycinamide formyltransferase 1 (EC 2.1.2.2). Genes: EST38_g10221 (A0A4Q2DB63), EST38_g14336 (A0A4V1Q1G6)
  N(1)-(5-phospho-beta-D-ribosyl)glycinamide + (6R)-10-formyltetrahydrofolate = N(2)-formyl-N(1)-(5-phospho-beta-D-ribosyl)glycinamide + (6S)-5,6,7,8-tetrahydrofolate + H(+) [RHEA:15053]

Sub-pathway: 5-amino-1-(5-phospho-D-ribosyl)imidazole from N(2)-formyl-N(1)-(5-phospho-D-ribosyl)glycinamide
Step 1 of 2: phosphoribosylformylglycinamidine synthase (EC 6.3.5.3). Genes: EST38_g1524 (A0A4Q2DWV4)
  N(2)-formyl-N(1)-(5-phospho-beta-D-ribosyl)glycinamide + L-glutamine + ATP + H2O = 2-formamido-N(1)-(5-O-phospho-beta-D-ribosyl)acetamidine + L-glutamate + ADP + phosphate + H(+) [RHEA:17129]
Step 2 of 2: phosphoribosylformylglycinamidine cyclo-ligase (EC 6.3.3.1); phosphoribosylamine--glycine ligase (EC 6.3.4.13). Genes: EST38_g3281 (A0A4Q2DSI4)
  2-formamido-N(1)-(5-O-phospho-beta-D-ribosyl)acetamidine + ATP = 5-amino-1-(5-phospho-beta-D-ribosyl)imidazole + ADP + phosphate + H(+) [RHEA:23032]
  5-phospho-beta-D-ribosylamine + glycine + ATP = N(1)-(5-phospho-beta-D-ribosyl)glycinamide + ADP + phosphate + H(+) [RHEA:17453]

Sub-pathway: 5-amino-1-(5-phospho-D-ribosyl)imidazole-4-carboxylate from 5-amino-1-(5-phospho-D-ribosyl)imidazole (carboxylase route)
Step 1 of 1: phosphoribosylaminoimidazole carboxylase (EC 4.1.1.21). Genes: EST38_g2191 (A0A4Q2DV91)
  5-amino-1-(5-phospho-D-ribosyl)imidazole-4-carboxylate + H(+) = 5-amino-1-(5-phospho-beta-D-ribosyl)imidazole + CO2 [RHEA:10792]

Sub-pathway: 5-amino-1-(5-phospho-D-ribosyl)imidazole-4-carboxamide from 5-amino-1-(5-phospho-D-ribosyl)imidazole-4-carboxylate
Step 2 of 2: adenylosuccinate lyase (EC 4.3.2.2). Genes: EST38_g13804 (A0A4Q2D1B0), EST38_g13142 (A0A4Q2D2Z0)
  N(6)-(1,2-dicarboxyethyl)-AMP = fumarate + AMP [RHEA:16853]
  (2S)-2-[5-amino-1-(5-phospho-beta-D-ribosyl)imidazole-4-carboxamido]succinate = 5-amino-1-(5-phospho-beta-D-ribosyl)imidazole-4-carboxamide + fumarate [RHEA:23920]

Not placed at a step:
Other members. Genes: EST38_g14508 (A0A4Q2CX32), EST38_g14301 (A0A4Q2CXR1), EST38_g3308 (A0A4Q2DSJ0)
